Naphthalene degradation in Mycobacterium simulans
Subsystem of 627089.4 (emmamglass/ProbioticsAndWomensHealth), a genome-scale metabolic model of Mycobacterium simulans. It holds 5 reactions and 13 genes.
The model file names no subsystems; reactions are grouped by the subsystem or pathway that their identifiers have in BiGG, VMH, KEGG or MetaCyc, so a group may be only a fragment of its pathway.
Identifiers like mia:OCU_26730 are KEGG genes, often of other species, which seem to stand in for this genome's matching genes.

1. Alcohol:Nad+ Oxidoreductase, EC 1.1.1.1
   (2-Naphthyl)methanol + NAD <-> 2-Naphthaldehyde + NADH + H+  (cytosol)
   Genes: mia:OCU_26730 or cbw:RR42_s2823 or nad:NCTC11293_04167 or efa:EF0111 or rpb:RPB_1148 or mcz:BN45_40005 or mmi:MMAR_2782 or mnv:MNVI_18740 or bts:Btus_1061 or mhad:B586_05040 or efd:EFD32_0104 or mnv:MNVI_44860

2. 1-Hydroxymethylnaphthalene:Nad+ Oxidoreductase, EC 1.1.1.1
   1-Naphthalenemethanol + NAD <-> 1-Naphthaldehyde + NADH + H+  (cytosol)
   Genes: mia:OCU_26730 or cbw:RR42_s2823 or nad:NCTC11293_04167 or efa:EF0111 or rpb:RPB_1148 or mcz:BN45_40005 or mmi:MMAR_2782 or mnv:MNVI_18740 or bts:Btus_1061 or mhad:B586_05040 or efd:EFD32_0104 or mnv:MNVI_44860

3. Salicylate,Nadh:Oxygen Oxidoreductase (1-Hydroxylating,Decarboxylating), EC 1.14.13.1
   m-Cresotic acid + NADH + O2 + 2 H+ -> 4-Methylcatechol + H2O + NAD + CO2  (cytosol)
   Genes: sfla:SPHFLASMR4Y_02118

4. Salicylate,Nadh:Oxygen Oxidoreductase (1-Hydroxylating,Decarboxylating), EC 1.14.13.1
   3-Methylsalicylate + NADH + O2 + 2 H+ -> 3-Methylcatechol + H2O + NAD + CO2  (cytosol)
   Genes: sfla:SPHFLASMR4Y_02118

5. Salicylate,Nadh:Oxygen Oxidoreductase (1-Hydroxylating,Decarboxylating), EC 1.14.13.1
   4-Hydroxymethylsalicylate + NADH + O2 + 2 H+ -> 4-Hydroxymethylcatechol + H2O + NAD + CO2  (cytosol)
   Genes: sfla:SPHFLASMR4Y_02118